Organism: Mus musculus
Source: Rat Genome Database disease ontology annotations
Evidence codes: ISO sequence orthology

Genes annotated directly (1):
- Eno2 (enolase 2, gamma neuronal): ISO PMID:15010880

Further genes annotated to more specific terms (100):
- Satb2 (special AT-rich sequence binding protein 2)
- Fgfr1 (fibroblast growth factor receptor 1)
- Chek2 (checkpoint kinase 2)
- Mtor (mechanistic target of rapamycin kinase)
- B2m (beta-2 microglobulin)
- Kmt2d (lysine (K)-specific methyltransferase 2D)
- Mycl (Mycl proto-oncogene, bHLH transcription factor)
- Lama3 (laminin, alpha 3)
- Ntrk1 (neurotrophic tyrosine kinase, receptor, type 1)
- Id2 (inhibitor of DNA binding 2)
- Trp73 (transformation related protein 73)
- Cd68 (CD68 antigen)
- Spa17 (sperm autoantigenic protein 17)
- Rims2 (regulating synaptic membrane exocytosis 2)
- Rad52 (RAD52 homolog, DNA repair protein)
- Avp (arginine vasopressin)
- Xpo5 (exportin 5)
- Bclaf1 (BCL2-associated transcription factor 1)
- Hspa1b (heat shock protein family A (Hsp70) member 1B)
- Grm8 (glutamate receptor, metabotropic 8)
- Ttr (transthyretin)
- Fgfr3 (fibroblast growth factor receptor 3)
- Kif21a (kinesin family member 21A)
- Apoc3 (apolipoprotein C-III)
- Chrna9 (cholinergic receptor, nicotinic, alpha polypeptide 9)
- Ccnd1 (cyclin D1)
- Adcy1 (adenylate cyclase 1)
- Itgb1 (integrin beta 1 (fibronectin receptor beta))
- Ascl1 (achaete-scute family bHLH transcription factor 1)
- Kit (Kit proto-oncogene receptor tyrosine kinase)
- Prlr (prolactin receptor)
- Ndrg1 (N-myc downstream regulated gene 1)
- Kdm6a (lysine (K)-specific demethylase 6A)
- Cdyl (chromodomain protein, Y chromosome-like)
- Csf3 (colony stimulating factor 3 (granulocyte))
- Sox2 (SRY (sex determining region Y)-box 2)
- Myc (Myc proto-oncogene, bHLH transcription factor)
- Runx1t1 (RUNX1 translocation partner 1)
- Crebbp (CREB binding protein)
- Rarb (retinoic acid receptor, beta)
- Trpa1 (transient receptor potential cation channel, subfamily A, member 1)
- Dnmt3b (DNA methyltransferase 3B)
- Grp (gastrin releasing peptide)
- Axin2 (axin 2)
- Ifna1 (interferon alpha 1)
- Slit2 (slit guidance ligand 2)
- Bcl2 (B cell leukemia/lymphoma 2)
- Dip2c (disco interacting protein 2 homolog C)
- Trp53 (transformation related protein 53)
- Smarca4 (SWI/SNF related, matrix associated, actin dependent regulator of chromatin, subfamily a, member 4)
- Lyrm9 (LYR motif containing 9)
- Elavl2 (ELAV like RNA binding protein 2)
- Men1 (multiple endocrine neoplasia 1)
- Ep300 (E1A binding protein p300)
- Pbrm1 (polybromo 1)
- Tmem132d (transmembrane protein 132D)
- Fat1 (FAT atypical cadherin 1)
- Pik3ca (phosphatidylinositol-4,5-bisphosphate 3-kinase catalytic subunit alpha)
- Sst (somatostatin)
- Max (Max protein)
- Chrna5 (cholinergic receptor, nicotinic, alpha polypeptide 5)
- Khsrp (KH-type splicing regulatory protein)
- Plscr4 (phospholipid scramblase 4)
- Egfr (epidermal growth factor receptor)
- Kmt2a (lysine (K)-specific methyltransferase 2A)
- Lamb3 (laminin, beta 3)
- Acvr1b (activin A receptor, type 1B)
- Apoa1 (apolipoprotein A-I)
- Chrnb4 (cholinergic receptor, nicotinic, beta polypeptide 4)
- Hbb-b1 (hemoglobin, beta adult major chain)
- Mthfr (methylenetetrahydrofolate reductase)
- Rictor (RPTOR independent companion of MTOR, complex 2)
- Atrx (ATRX, chromatin remodeler)
- Zdbf2 (zinc finger, DBF-type containing 2)
- Ptk2 (PTK2 protein tyrosine kinase 2)
- Chrna3 (cholinergic receptor, nicotinic, alpha polypeptide 3)
- Col4a2 (collagen, type IV, alpha 2)
- Rassf8 (Ras association (RalGDS/AF-6) domain family (N-terminal) member 8)
- Epha7 (Eph receptor A7)
- Eef2 (eukaryotic translation elongation factor 2)
- Ret (ret proto-oncogene)
- Pik3r1 (phosphoinositide-3-kinase regulatory subunit 1)
- Esr2 (estrogen receptor 2 (beta))
- Grik3 (glutamate receptor, ionotropic, kainate 3)
- E2f1 (E2F transcription factor 1)
- Col22a1 (collagen, type XXII, alpha 1)
- Skp2 (S-phase kinase-associated protein 2)
- Rb1 (RB transcriptional corepressor 1)
- Lamc2 (laminin, gamma 2)
- Ubxn11 (UBX domain protein 11)
- Cntnap2 (contactin associated protein-like 2)
- Cyp24a1 (cytochrome P450, family 24, subfamily a, polypeptide 1)
- Atm (ataxia telangiectasia mutated)
- Pten (phosphatase and tensin homolog)
- Ckb (creatine kinase, brain)
- Hpgd (hydroxyprostaglandin dehydrogenase 15 (NAD))
- Csf1r (colony stimulating factor 1 receptor)
- Cdkn1b (cyclin dependent kinase inhibitor 1B)
- Foxa1 (forkhead box A1)
- Insm1 (insulinoma-associated 1)

Disease: neuroendocrine carcinoma
A carcinoma that derives from neuroendocrine cells.
Identifier: DOID:1800
Synonyms: neuroendocrine carcinomas
Parent terms: is a neuroendocrine tumor; is a carcinoma
Child terms with annotated genes: Merkel cell carcinoma (4); lung small cell carcinoma (89); vipoma (3); Medullary Carcinomas (6)
